Organism: Eutrema salsugineum. Proteins placed by automatic annotation (unreviewed entries).

Member: tRNA (guanine(46)-N(7))-methyltransferase (EC 2.1.1.33). Genes: EUTSA_v10004821mg (V4MKV3)
  guanosine(46) in tRNA + S-adenosyl-L-methionine = N(7)-methylguanosine(46) in tRNA + S-adenosyl-L-homocysteine [RHEA:42708]
Other members. Genes: EUTSA_v10007706mg (V4MWC2)

Pathway: N(7)-methylguanine-tRNA biosynthesis (trna modification) in Eutrema salsugineum.
